A KEGG organism pathway
Organism: Hipposideros armiger (great roundleaf bat) (Eukaryotes > Animals > Mammals > Chiroptera)
Genes are placed on KEGG's reference pathway by orthology. The organism may not use every step.

Reactions
* Phosphatidylcholine <=> Arachidonate. Phosphatidylcholine + H2O <=> 1-Acyl-sn-glycero-3-phosphocholine + Arachidonate (R01317, EC 3.1.1.4). Catalysed by secretory phospholipase A2: PLA2G12B (109371537), PLA2G12A (109379433), PLA2G3 (109383027), PLA2G1B (109386159), 109395252, PLA2G2C (109395556), PLA2G2D (109395559), PLA2G2F (109395561), PLA2G2A (109395575), PLA2G2E (109395576), PLA2G5 (109395577), 109396369; phospholipase B1, membrane-associated: PLB1 (109391027); cytosolic phospholipase A2: PLA2G4A (109379089), PLA2G4E (109383984), PLA2G4F (109384003), PLA2G4D (109384004), PLA2G4B (109384055); HRAS-like suppressor 3: 109384153, 109384320.
* Arachidonate => Prostaglandin G2. Arachidonate + 2 Oxygen <=> Prostaglandin G2 (R01590, EC 1.14.99.1). Catalysed by prostaglandin-endoperoxide synthase 1: PTGS1 (109374968); prostaglandin-endoperoxide synthase 2: PTGS2 (109379092).
* Prostaglandin G2 => Prostaglandin H2. Prostaglandin H2 + Acceptor + H2O <=> Prostaglandin G2 + Reduced acceptor (R00073, EC 1.14.99.1). Catalysed by prostaglandin-endoperoxide synthase 1: PTGS1; prostaglandin-endoperoxide synthase 2: PTGS2.
* Prostaglandin F2alpha => 15-Keto-prostaglandin F2alpha. Prostaglandin F2alpha + NAD+ <=> 15-Keto-prostaglandin F2alpha + NADH + H+ (R02683, EC 1.1.1.141). Catalysed by 15-hydroxyprostaglandin dehydrogenase (NAD): HPGD (109379564).
* Prostaglandin H2 <=> Prostaglandin E2 (R02265, EC 5.3.99.3). Catalysed by microsomal prostaglandin-E synthase 2: PTGES2 (109379965); microsomal prostaglandin-E synthase 1: PTGES (109382191); cytosolic prostaglandin-E synthase: PTGES3 (109396906).
* Prostaglandin E2 => (5Z,13E)-11alpha-Hydroxy-9,15-dioxoprost-5,13-dienoate. Prostaglandin E2 + NAD+ <=> (5Z,13E)-11alpha-Hydroxy-9,15-dioxoprost-5,13-dienoate + NADH + H+ (R02580, EC 1.1.1.141). Catalysed by 15-hydroxyprostaglandin dehydrogenase (NAD): HPGD.
* (5Z,13E)-11alpha-Hydroxy-9,15-dioxoprost-5,13-dienoate => (5Z)-11alpha-Hydroxy-9,15-dioxoprostanoate. (5Z)-11alpha-Hydroxy-9,15-dioxoprostanoate + NAD+ <=> (5Z,13E)-11alpha-Hydroxy-9,15-dioxoprost-5,13-dienoate + NADH + H+ (R04556, EC 1.3.1.48). Catalysed by prostaglandin reductase 3: PTGR3 (109383200); prostaglandin reductase 1: PTGR1 (109379309); prostaglandin reductase 2: PTGR2 (109381586).
* (5Z,13E)-11alpha-Hydroxy-9,15-dioxoprost-5,13-dienoate => (5Z)-11alpha-Hydroxy-9,15-dioxoprostanoate. (5Z)-11alpha-Hydroxy-9,15-dioxoprostanoate + NADP+ <=> (5Z,13E)-11alpha-Hydroxy-9,15-dioxoprost-5,13-dienoate + NADPH + H+ (R04557, EC 1.3.1.48). Catalysed by prostaglandin reductase 3: PTGR3; prostaglandin reductase 1: PTGR1; prostaglandin reductase 2: PTGR2.
* Prostaglandin E2 => Prostaglandin F2alpha. Prostaglandin F2alpha + NADP+ <=> Prostaglandin E2 + NADPH + H+ (R02581, EC 1.1.1.184, 1.1.1.189). Catalysed by carbonyl reductase 1: CBR1 (109391219); carbonyl reductase 3: 109391220.
* Prostaglandin H2 <=> Prostaglandin D2 (R02266, EC 5.3.99.2). Catalysed by prostaglandin-H2 D-isomerase: PTGDS (109382064); prostaglandin-H2 D-isomerase / glutathione transferase: HPGDS (109385325).
* Prostaglandin D2 => 11-epi-Prostaglandin F2alpha. 11-epi-Prostaglandin F2alpha + NADP+ <=> Prostaglandin D2 + H+ + NADPH (R02799, EC 1.1.1.188). Catalysed by aldo-keto reductase family 1 member C3: 109378613.
* Prostaglandin H2 <=> Prostaglandin I2 (R02267, EC 5.3.99.4). Catalysed by prostacyclin synthase: PTGIS (109381877).
* Prostaglandin H2 <=> Thromboxane A2 (R02268, EC 5.3.99.5). Catalysed by thromboxane-A synthase: TBXAS1 (109388522).
* Prostaglandin H2 => Prostaglandin F2alpha. Thioredoxin + Prostaglandin H2 <=> Thioredoxin disulfide + Prostaglandin F2alpha (R09506, EC 1.11.1.20). Catalysed by prostamide/prostaglandin F2alpha synthase: PRXL2B (109391141).
* Arachidonate => 15(S)-HPETE. Arachidonate + Oxygen <=> 15(S)-HPETE (R01593, EC 1.13.11.33). Catalysed by arachidonate 15-lipoxygenase: ALOX15 (109394595); arachidonate 15-lipoxygenase (second type) / 8-lipoxygenase (S-type): 109395112.
* 15(S)-HPETE => (15S)-15-Hydroxy-5,8,11-cis-13-trans-eicosatetraenoate. 2 Glutathione + 15(S)-HPETE <=> Glutathione disulfide + (15S)-15-Hydroxy-5,8,11-cis-13-trans-eicosatetraenoate + H2O (R07035, EC 1.11.1.12). Catalysed by phospholipid-hydroperoxide glutathione peroxidase: 109390605.
* 15(S)-HPETE <=> 15H-11,12-EETA (R07042, EC 1.14.14.1). Catalysed by cytochrome P450 family 2 subfamily C: 109379576, 109380905, 109380969, 109380970; cytochrome P450 family 2 subfamily J: 109371253, 109389703, 109389708.
* 15H-11,12-EETA => 11,12,15-THETA. 15H-11,12-EETA + H2O <=> 11,12,15-THETA (R07044, EC 1.14.14.1). Catalysed by cytochrome P450 family 2 subfamily J: 109371253, 109389703, 109389708.
* 15(S)-HPETE <=> 11H-14,15-EETA (R07043, EC 1.14.14.1). Catalysed by cytochrome P450 family 2 subfamily C: 109379576, 109380905, 109380969, 109380970; cytochrome P450 family 2 subfamily J: 109371253, 109389703, 109389708.
* 11H-14,15-EETA => 11,14,15-THETA. 11H-14,15-EETA + H2O <=> 11,14,15-THETA (R07045, EC 1.14.14.1). Catalysed by cytochrome P450 family 2 subfamily J: 109371253, 109389703, 109389708.
* Arachidonate => 5(S)-HPETE. Arachidonate + Oxygen <=> 5(S)-HPETE (R01595, EC 1.13.11.34). Catalysed by arachidonate 5-lipoxygenase: ALOX5 (109389501).
* 5(S)-HPETE => Leukotriene A4. 5(S)-HPETE <=> Leukotriene A4 + H2O (R03058, EC 1.13.11.34). Catalysed by arachidonate 5-lipoxygenase: ALOX5.
* Leukotriene A4 => Leukotriene B4. Leukotriene A4 + H2O <=> Leukotriene B4 (R03057, EC 3.3.2.6). Catalysed by leukotriene-A4 hydrolase: LTA4H (109382309).
* Leukotriene B4 => 12-Keto-leukotriene B4. Leukotriene B4 + NAD+ <=> 12-Keto-leukotriene B4 + H+ + NADH (R03863, EC 1.3.1.48). Catalysed by prostaglandin reductase 3: PTGR3; prostaglandin reductase 1: PTGR1; prostaglandin reductase 2: PTGR2.
* Leukotriene B4 => 12-Keto-leukotriene B4. Leukotriene B4 + NADP+ <=> 12-Keto-leukotriene B4 + H+ + NADPH (R03864, EC 1.3.1.48). Catalysed by prostaglandin reductase 3: PTGR3; prostaglandin reductase 1: PTGR1; prostaglandin reductase 2: PTGR2.
* Leukotriene A4 => Leukotriene C4. Leukotriene A4 + Glutathione <=> Leukotriene C4 (R03059, EC 4.4.1.20). Catalysed by leukotriene-C4 synthase: LTC4S (109392760).
* Leukotriene C4 => Leukotriene D4. Leukotriene C4 + H2O <=> Leukotriene D4 + L-Glutamate (R09875, EC 3.4.19.14). Catalysed by gamma-glutamyltranspeptidase / glutathione hydrolase / leukotriene-C4 hydrolase: GGT5 (109394901), GGT1 (109394902).
* 5(S)-HPETE => 5(S)-HETE. 2 Glutathione + 5(S)-HPETE <=> Glutathione disulfide + 5(S)-HETE + H2O (R07034, EC 1.11.1.12). Catalysed by phospholipid-hydroperoxide glutathione peroxidase: 109390605.
* Arachidonate => 12(S)-HPETE. Arachidonate + Oxygen <=> 12(S)-HPETE (R01596, EC 1.13.11.31). Catalysed by arachidonate 12-lipoxygenase: ALOX12 (109394599).
* 12(S)-HPETE <=> Hepoxilin A3 (R07039, EC 5.4.4.7). Catalysed by hydroperoxy icosatetraenoate dehydratase/isomerase: ALOXE3 (109395102).
* 12(S)-HPETE <=> Hepoxilin B3 (R07040, EC 5.4.4.7). Catalysed by hydroperoxy icosatetraenoate dehydratase/isomerase: ALOXE3.
* 12(S)-HPETE => 12(S)-HETE. 2 Glutathione + 12(S)-HPETE <=> Glutathione disulfide + 12(S)-HETE + H2O (R13043, EC 1.11.1.12). Catalysed by phospholipid-hydroperoxide glutathione peroxidase: 109390605.
* 12(S)-HPETE => 12-OxoETE. 12(S)-HPETE <=> 12-OxoETE + H2O (R13045, EC 4.2.1.152). Catalysed by hydroperoxy icosatetraenoate dehydratase/isomerase: ALOXE3.
* Arachidonate => 12(R)-HPETE. Arachidonate + Oxygen <=> 12(R)-HPETE (R07038, EC 1.13.11.-). Catalysed by arachidonate 12-lipoxygenase (R-type): ALOX12B (109395128).
* 12(R)-HPETE => 12-OxoETE. 12(R)-HPETE <=> 12-OxoETE + H2O (R13044, EC 4.2.1.152). Catalysed by hydroperoxy icosatetraenoate dehydratase/isomerase: ALOXE3.
* Arachidonate => 20-HETE. Arachidonate + [Reduced NADPH---hemoprotein reductase] + Oxygen <=> 20-HETE + [Oxidized NADPH---hemoprotein reductase] + H2O (R07041, EC 1.14.14.80). Catalysed by long-chain fatty acid omega-monooxygenase: CYP2U1 (109379478).
* Arachidonate => 19(S)-HETE. Arachidonate + [Reduced NADPH---hemoprotein reductase] + Oxygen <=> 19(S)-HETE + [Oxidized NADPH---hemoprotein reductase] + H2O (R07046, EC 1.14.14.1, 1.14.14.80, 1.14.14.-). Catalysed by cytochrome P450 family 2 subfamily E1: CYP2E1 (109383522); cytochrome P450 family 2 subfamily J: 109371253, 109389703, 109389708; long-chain fatty acid omega-monooxygenase: CYP2U1.
* Arachidonate => 14,15-EET. Arachidonate + Oxygen + NADPH + H+ <=> 14,15-EET + NADP+ + H2O (R07048, EC 1.14.14.1). Catalysed by cytochrome P450 family 2 subfamily B: 109376598, 109376600; cytochrome P450 family 2 subfamily C: 109379576, 109380905, 109380969, 109380970; cytochrome P450 family 2 subfamily J: 109371253, 109389703, 109389708.
* 14,15-EET => 14,15-DHET. 14,15-EET + H2O <=> 14,15-DHET (R07108, EC 3.3.2.10). Catalysed by soluble epoxide hydrolase / lipid-phosphate phosphatase: EPHX2 (109379561).
* Arachidonate => 11,12-EET. Arachidonate + Oxygen + NADPH + H+ <=> 11,12-EET + NADP+ + H2O (R07050, EC 1.14.14.1). Catalysed by cytochrome P450 family 2 subfamily B: 109376598, 109376600; cytochrome P450 family 2 subfamily C: 109379576, 109380905, 109380969, 109380970; cytochrome P450 family 2 subfamily J: 109371253, 109389703, 109389708.
* 11,12-EET => 11,12-DHET. 11,12-EET + H2O <=> 11,12-DHET (R07109, EC 3.3.2.10). Catalysed by soluble epoxide hydrolase / lipid-phosphate phosphatase: EPHX2.
* Arachidonate => 8,9-EET. Arachidonate + Oxygen + NADPH + H+ <=> 8,9-EET + NADP+ + H2O (R07051, EC 1.14.14.1). Catalysed by cytochrome P450 family 2 subfamily B: 109376598, 109376600; cytochrome P450 family 2 subfamily C: 109379576, 109380905, 109380969, 109380970; cytochrome P450 family 2 subfamily J: 109371253, 109389703, 109389708.
* 8,9-EET => 8,9-DHET. 8,9-EET + H2O <=> 8,9-DHET (R07110, EC 3.3.2.10). Catalysed by soluble epoxide hydrolase / lipid-phosphate phosphatase: EPHX2.
* Arachidonate => 5,6-EET. Arachidonate + Oxygen + NADPH + H+ <=> 5,6-EET + NADP+ + H2O (R07052, EC 1.14.14.1). Catalysed by cytochrome P450 family 2 subfamily B: 109376598, 109376600; cytochrome P450 family 2 subfamily C: 109379576, 109380905, 109380969, 109380970; cytochrome P450 family 2 subfamily J: 109371253, 109389703, 109389708.
* 5,6-EET => 5,6-DHET. 5,6-EET + H2O <=> 5,6-DHET (R07111, EC 3.3.2.10). Catalysed by soluble epoxide hydrolase / lipid-phosphate phosphatase: EPHX2.
* Arachidonate => 8(S)-HPETE. Arachidonate + Oxygen <=> 8(S)-HPETE (R07053, EC 1.13.11.-). Catalysed by arachidonate 15-lipoxygenase (second type) / 8-lipoxygenase (S-type): 109395112.
* Arachidonate => 16(R)-HETE. Arachidonate + Oxygen + NADPH + H+ <=> 16(R)-HETE + NADP+ + H2O (R07054, EC 1.14.14.1). Catalysed by cytochrome P450 family 2 subfamily C: 109379576, 109380905, 109380969, 109380970.

The pathway described above: Arachidonic acid metabolism - Hipposideros armiger (great roundleaf bat)
KEGG pathway hai00590
Class: Metabolism > Lipid metabolism
